A KEGG organism pathway
Organism: Oryctolagus cuniculus (rabbit) (Eukaryotes > Animals > Mammals > Lagomorpha)
Genes are placed on KEGG's reference pathway by orthology. The organism may not use every step.

Reaction sequence 1
1) L-Leucine <=> 4-Methyl-2-oxopentanoate. L-Leucine + 2-Oxoglutarate <=> 4-Methyl-2-oxopentanoate + L-Glutamate (R01090, EC 2.6.1.42). Catalysed by branched-chain amino acid aminotransferase: BCAT1 (100337981), BCAT2 (100358400).
2) 4-Methyl-2-oxopentanoate + Enzyme N6-(lipoyl)lysine => [Dihydrolipoyllysine-residue (2-methylpropanoyl)transferase] S-(3-methylbutanoyl)dihydrolipoyllysine. 4-Methyl-2-oxopentanoate + Thiamin diphosphate <=> 3-Methyl-1-hydroxybutyl-ThPP + CO2 (R07601, EC 1.2.4.4). Catalysed by 2-oxoisovalerate dehydrogenase E1 component subunit alpha: BCKDHA (100352048); 2-oxoisovalerate dehydrogenase E1 component subunit beta: BCKDHB (100353682). Then: 3-Methyl-1-hydroxybutyl-ThPP + Enzyme N6-(lipoyl)lysine <=> [Dihydrolipoyllysine-residue (2-methylpropanoyl)transferase] S-(3-methylbutanoyl)dihydrolipoyllysine + Thiamin diphosphate (R07602, EC 1.2.4.4). Catalysed by 2-oxoisovalerate dehydrogenase E1 component subunit alpha: BCKDHA; 2-oxoisovalerate dehydrogenase E1 component subunit beta: BCKDHB.
3) [Dihydrolipoyllysine-residue (2-methylpropanoyl)transferase] S-(3-methylbutanoyl)dihydrolipoyllysine => 3-Methylbutanoyl-CoA + Enzyme N6-(dihydrolipoyl)lysine. 3-Methylbutanoyl-CoA + Enzyme N6-(dihydrolipoyl)lysine <=> CoA + [Dihydrolipoyllysine-residue (2-methylpropanoyl)transferase] S-(3-methylbutanoyl)dihydrolipoyllysine (R04097, EC 2.3.1.168). Catalysed by 2-oxoisovalerate dehydrogenase E2 component (dihydrolipoyl transacylase): 100341293, DBT (100346987).
4) Enzyme N6-(dihydrolipoyl)lysine => Enzyme N6-(lipoyl)lysine. Enzyme N6-(dihydrolipoyl)lysine + NAD+ <=> Enzyme N6-(lipoyl)lysine + NADH + H+ (R07618, EC 1.8.1.4). Catalysed by dihydrolipoyl dehydrogenase: DLD (100345929), 100358789.
5) From the product of step 3: 3-Methylbutanoyl-CoA => 3-Methylcrotonyl-CoA. 3-Methylbutanoyl-CoA + FAD <=> 3-Methylcrotonyl-CoA + FADH2 (R04095, EC 1.3.8.4, 1.3.8.7). Catalysed by acyl-CoA dehydrogenase: ACADM (100347504); isovaleryl-CoA dehydrogenase: IVD (100357511).
6) 3-Methylcrotonyl-CoA => 3-Methylglutaconyl-CoA. ATP + 3-Methylcrotonyl-CoA + HCO3- <=> ADP + Orthophosphate + 3-Methylglutaconyl-CoA (R04138, EC 6.4.1.4). Catalysed by 3-methylcrotonyl-CoA carboxylase alpha subunit: MCCC1 (100351520), 127489942; 3-methylcrotonyl-CoA carboxylase beta subunit: MCCC2 (100359248).
7) 3-Methylglutaconyl-CoA <=> (S)-3-Hydroxy-3-methylglutaryl-CoA. (S)-3-Hydroxy-3-methylglutaryl-CoA <=> 3-Methylglutaconyl-CoA + H2O (R02085, EC 4.2.1.18). Catalysed by methylglutaconyl-CoA hydratase: AUH (108176743).
8) (S)-3-Hydroxy-3-methylglutaryl-CoA => Acetoacetate. (S)-3-Hydroxy-3-methylglutaryl-CoA <=> Acetyl-CoA + Acetoacetate (R01360, EC 4.1.3.4). Catalysed by hydroxymethylglutaryl-CoA lyase: HMGCLL1 (100344663), HMGCL (100344837).

Reaction sequence 2
1) Propanoyl-CoA => (S)-Methylmalonyl-CoA. ATP + Propanoyl-CoA + HCO3- <=> ADP + Orthophosphate + (S)-Methylmalonyl-CoA (R01859, EC 6.4.1.3). Catalysed by propionyl-CoA carboxylase alpha subunit: PCCA (100357836); propionyl-CoA carboxylase beta subunit: PCCB (100340508).
2) (S)-Methylmalonyl-CoA <=> (R)-Methylmalonyl-CoA. (R)-Methylmalonyl-CoA <=> (S)-Methylmalonyl-CoA (R02765, EC 5.1.99.1). Catalysed by methylmalonyl-CoA/ethylmalonyl-CoA epimerase: MCEE (100343924).
3) (R)-Methylmalonyl-CoA <=> Succinyl-CoA (R00833, EC 5.4.99.2). Catalysed by methylmalonyl-CoA mutase: MMUT (100357233).

Further reactions
  3-Methyl-2-oxobutanoic acid + Thiamin diphosphate => 2-Methyl-1-hydroxypropyl-ThPP. 3-Methyl-2-oxobutanoic acid + Thiamin diphosphate <=> 2-Methyl-1-hydroxypropyl-ThPP + CO2 (R07599, EC 1.2.4.4). Catalysed by 2-oxoisovalerate dehydrogenase E1 component subunit alpha: BCKDHA; 2-oxoisovalerate dehydrogenase E1 component subunit beta: BCKDHB.
  2-Methyl-1-hydroxypropyl-ThPP + Enzyme N6-(lipoyl)lysine <=> [Dihydrolipoyllysine-residue (2-methylpropanoyl)transferase] S-(2-methylpropanoyl)dihydrolipoyllysine + Thiamin diphosphate (R07600, EC 1.2.4.4). Catalysed by 2-oxoisovalerate dehydrogenase E1 component subunit alpha: BCKDHA; 2-oxoisovalerate dehydrogenase E1 component subunit beta: BCKDHB.
  (S)-3-Methyl-2-oxopentanoic acid + Thiamin diphosphate => 2-Methyl-1-hydroxybutyl-ThPP. (S)-3-Methyl-2-oxopentanoic acid + Thiamin diphosphate <=> 2-Methyl-1-hydroxybutyl-ThPP + CO2 (R07603, EC 1.2.4.4). Catalysed by 2-oxoisovalerate dehydrogenase E1 component subunit alpha: BCKDHA; 2-oxoisovalerate dehydrogenase E1 component subunit beta: BCKDHB.
  Enzyme N6-(lipoyl)lysine + 2-Methyl-1-hydroxybutyl-ThPP => [Dihydrolipoyllysine-residue (2-methylpropanoyl)transferase] S-(2-methylbutanoyl)dihydrolipoyllysine + Thiamin diphosphate. 2-Methyl-1-hydroxybutyl-ThPP + Enzyme N6-(lipoyl)lysine <=> [Dihydrolipoyllysine-residue (2-methylpropanoyl)transferase] S-(2-methylbutanoyl)dihydrolipoyllysine + Thiamin diphosphate (R07604, EC 1.2.4.4). Catalysed by 2-oxoisovalerate dehydrogenase E1 component subunit alpha: BCKDHA; 2-oxoisovalerate dehydrogenase E1 component subunit beta: BCKDHB.
  [Dihydrolipoyllysine-residue (2-methylpropanoyl)transferase] S-(2-methylbutanoyl)dihydrolipoyllysine => (S)-2-Methylbutanoyl-CoA + Enzyme N6-(dihydrolipoyl)lysine. (S)-2-Methylbutanoyl-CoA + Enzyme N6-(dihydrolipoyl)lysine <=> CoA + [Dihydrolipoyllysine-residue (2-methylpropanoyl)transferase] S-(2-methylbutanoyl)dihydrolipoyllysine (R03174, EC 2.3.1.168). Catalysed by 2-oxoisovalerate dehydrogenase E2 component (dihydrolipoyl transacylase): 100341293, DBT.
  (S)-2-Methylbutanoyl-CoA => 2-Methylbut-2-enoyl-CoA. (S)-2-Methylbutanoyl-CoA + Acceptor <=> 2-Methylbut-2-enoyl-CoA + Reduced acceptor (R03172, EC 1.3.8.1, 1.3.8.5, 1.3.8.7). Catalysed by butyryl-CoA dehydrogenase: ACADS (100352290), ACADS (127488121); acyl-CoA dehydrogenase: ACADM; short-chain 2-methylacyl-CoA dehydrogenase: ACADSB (100351868).
  2-Methylbut-2-enoyl-CoA => (2S,3S)-3-Hydroxy-2-methylbutanoyl-CoA. (2S,3S)-3-Hydroxy-2-methylbutanoyl-CoA <=> 2-Methylbut-2-enoyl-CoA + H2O (R04204, EC 4.2.1.17). Catalysed by enoyl-CoA hydratase: ECHS1 (100341040); enoyl-CoA hydratase / 3-hydroxyacyl-CoA dehydrogenase / 3,2-trans-enoyl-CoA isomerase: EHHADH (100346381); enoyl-CoA hydratase / long-chain 3-hydroxyacyl-CoA dehydrogenase: HADHA (100355022).
  (2S,3S)-3-Hydroxy-2-methylbutanoyl-CoA <=> 2-Methylacetoacetyl-CoA. (2S,3S)-3-Hydroxy-2-methylbutanoyl-CoA + NAD+ <=> 2-Methylacetoacetyl-CoA + NADH + H+ (R04203, EC 1.1.1.178, 1.1.1.35). Catalysed by 3-hydroxyacyl-CoA dehydrogenase: HADH (100352945); enoyl-CoA hydratase / 3-hydroxyacyl-CoA dehydrogenase / 3,2-trans-enoyl-CoA isomerase: EHHADH; 3-hydroxyacyl-CoA dehydrogenase / 3-hydroxy-2-methylbutyryl-CoA dehydrogenase: HSD17B10 (100342235).
  2-Methylacetoacetyl-CoA => Propanoyl-CoA + Acetyl-CoA. Propanoyl-CoA + Acetyl-CoA <=> CoA + 2-Methylacetoacetyl-CoA (R00927, EC 2.3.1.16). Catalysed by acetyl-CoA acyltransferase 2: ACAA2 (100339733); acetyl-CoA acyltransferase: 100347496, HADHB (100355110); acetyl-CoA acyltransferase 1: ACAA1 (100340554).
  Acetyl-CoA <=> Acetoacetyl-CoA. 2 Acetyl-CoA <=> CoA + Acetoacetyl-CoA (R00238, EC 2.3.1.16, 2.3.1.9). Catalysed by acetyl-CoA C-acetyltransferase: ACAT2 (100340500), ACAT1 (100350797); acetyl-CoA acyltransferase 2: ACAA2; acetyl-CoA acyltransferase: 100347496, HADHB; acetyl-CoA acyltransferase 1: ACAA1.
  Acetyl-CoA + Acetoacetyl-CoA => (S)-3-Hydroxy-3-methylglutaryl-CoA. (S)-3-Hydroxy-3-methylglutaryl-CoA + CoA <=> Acetyl-CoA + H2O + Acetoacetyl-CoA (R01978, EC 2.3.3.10). Catalysed by hydroxymethylglutaryl-CoA synthase: HMGCS1 (100338744), HMGCS2 (100343479).
  [Dihydrolipoyllysine-residue (2-methylpropanoyl)transferase] S-(2-methylpropanoyl)dihydrolipoyllysine => 2-Methylpropanoyl-CoA + Enzyme N6-(dihydrolipoyl)lysine. 2-Methylpropanoyl-CoA + Enzyme N6-(dihydrolipoyl)lysine <=> CoA + [Dihydrolipoyllysine-residue (2-methylpropanoyl)transferase] S-(2-methylpropanoyl)dihydrolipoyllysine (R02662, EC 2.3.1.168). Catalysed by 2-oxoisovalerate dehydrogenase E2 component (dihydrolipoyl transacylase): 100341293, DBT.
  2-Methylpropanoyl-CoA => 2-Methylprop-2-enoyl-CoA. 2-Methylpropanoyl-CoA + Acceptor <=> 2-Methylprop-2-enoyl-CoA + Reduced acceptor (R02661, EC 1.3.8.1, 1.3.8.5, 1.3.8.7, 1.3.99.-). Catalysed by butyryl-CoA dehydrogenase: ACADS; acyl-CoA dehydrogenase: ACADM; short-chain 2-methylacyl-CoA dehydrogenase: ACADSB; isobutyryl-CoA dehydrogenase: ACAD8 (100346240).
  2-Methylprop-2-enoyl-CoA => (S)-3-Hydroxyisobutyryl-CoA. 2-Methylprop-2-enoyl-CoA + H2O <=> (S)-3-Hydroxyisobutyryl-CoA (R04224, EC 4.2.1.17). Catalysed by enoyl-CoA hydratase: ECHS1; enoyl-CoA hydratase / 3-hydroxyacyl-CoA dehydrogenase / 3,2-trans-enoyl-CoA isomerase: EHHADH; enoyl-CoA hydratase / long-chain 3-hydroxyacyl-CoA dehydrogenase: HADHA.
  (S)-3-Hydroxyisobutyryl-CoA => (S)-3-Hydroxyisobutyrate. (S)-3-Hydroxyisobutyryl-CoA + H2O <=> CoA + (S)-3-Hydroxyisobutyrate (R05064, EC 3.1.2.4). Catalysed by 3-hydroxyisobutyryl-CoA hydrolase: HIBCH (100342287).
  (S)-3-Hydroxyisobutyrate <=> (S)-Methylmalonate semialdehyde. (S)-3-Hydroxyisobutyrate + NAD+ <=> (S)-Methylmalonate semialdehyde + NADH + H+ (R05066, EC 1.1.1.31). Catalysed by 3-hydroxyisobutyrate dehydrogenase: HIBADH (100343653).
  (S)-Methylmalonate semialdehyde => Methylmalonate. (S)-Methylmalonate semialdehyde + NAD+ + H2O <=> Methylmalonate + NADH + H+ (R03869, EC 1.2.1.3). Catalysed by aldehyde dehydrogenase (NAD+): ALDH2 (100338523), ALDH3A2 (100338784), ALDH16A1 (100339794), ALDH1B1 (100349628), 127486773; aldehyde dehydrogenase family 9 member A1: ALDH9A1 (100354540); aldehyde dehydrogenase family 7 member A1: ALDH7A1 (100344302).
  (S)-Methylmalonate semialdehyde => Methylmalonate. Methylmalonate + Hydrogen peroxide <=> (S)-Methylmalonate semialdehyde + Oxygen + H2O (R03871, EC 1.2.3.1). Catalysed by aldehyde oxidase: AOX1 (100008601), AOX2 (100345417), AOX3 (100345675), AOX4 (100354428), 127485684, 127491577.
  3-Methylcrotonyl-CoA <=> 3-Hydroxyisovaleryl-CoA. 3-Hydroxyisovaleryl-CoA <=> 3-Methylcrotonyl-CoA + H2O (R04137, EC 4.2.1.17). Catalysed by enoyl-CoA hydratase: ECHS1; enoyl-CoA hydratase / 3-hydroxyacyl-CoA dehydrogenase / 3,2-trans-enoyl-CoA isomerase: EHHADH; enoyl-CoA hydratase / long-chain 3-hydroxyacyl-CoA dehydrogenase: HADHA.
  Acetoacetate <=> Acetoacetyl-CoA. Succinyl-CoA + Acetoacetate <=> Succinate + Acetoacetyl-CoA (R00410, EC 2.8.3.5). Catalysed by 3-oxoacid CoA-transferase: OXCT2 (100339911), 100341106, OXCT1 (100356813).
  Acetoacetate => Acetoacetyl-CoA. ATP + Acetoacetate + CoA <=> AMP + Diphosphate + Acetoacetyl-CoA (R01357, EC 6.2.1.16). Catalysed by acetoacetyl-CoA synthetase: AACS (100343265).
  L-Valine <=> 3-Methyl-2-oxobutanoic acid. L-Valine + 2-Oxoglutarate <=> 3-Methyl-2-oxobutanoic acid + L-Glutamate (R01214, EC 2.6.1.42). Catalysed by branched-chain amino acid aminotransferase: BCAT1, BCAT2.
  (R)-3-Amino-2-methylpropanoate <=> 2-Methyl-3-oxopropanoate. (R)-3-Amino-2-methylpropanoate + Pyruvate <=> 2-Methyl-3-oxopropanoate + L-Alanine (R02050, EC 2.6.1.40). Catalysed by alanine-glyoxylate transaminase / (R)-3-amino-2-methylpropionate-pyruvate transaminase: AGXT2 (100352336).
  2-Methyl-3-oxopropanoate => Propanoyl-CoA. 2-Methyl-3-oxopropanoate + CoA + NAD+ <=> Propanoyl-CoA + CO2 + NADH + H+ (R00922, EC 1.2.1.27). Catalysed by malonate-semialdehyde dehydrogenase (acetylating) / methylmalonate-semialdehyde dehydrogenase: ALDH6A1 (100341559).
  L-Isoleucine => (S)-3-Methyl-2-oxopentanoic acid. L-Isoleucine + H2O + Oxygen <=> (S)-3-Methyl-2-oxopentanoic acid + Ammonia + Hydrogen peroxide (R02197, EC 1.4.3.2). Catalysed by L-amino-acid oxidase: 100353438, 100355677, IL4I1 (103347204).
  L-Isoleucine <=> (S)-3-Methyl-2-oxopentanoic acid. L-Isoleucine + 2-Oxoglutarate <=> (S)-3-Methyl-2-oxopentanoic acid + L-Glutamate (R02199, EC 2.6.1.42). Catalysed by branched-chain amino acid aminotransferase: BCAT1, BCAT2.
  L-3-Aminoisobutanoate <=> (S)-Methylmalonate semialdehyde. L-3-Aminoisobutanoate + 2-Oxoglutarate <=> (S)-Methylmalonate semialdehyde + L-Glutamate (R04188, EC 2.6.1.22). Catalysed by 4-aminobutyrate aminotransferase / (S)-3-amino-2-methylpropionate transaminase: ABAT (100357989).

Compounds on the reference map, across all species
Acetyl-CoA; Thiamin diphosphate; Succinyl-CoA; Propanoyl-CoA; L-Leucine; 3-Methyl-2-oxobutanoic acid; Acetoacetate; L-Valine; 4-Methyl-2-oxopentanoate; Acetoacetyl-CoA; 2-Methyl-3-oxopropanoate; (S)-3-Hydroxy-3-methylglutaryl-CoA; L-Isoleucine; 2-Methylpropanoyl-CoA; (S)-3-Methyl-2-oxopentanoic acid; (S)-Methylmalonyl-CoA; (R)-3-Amino-2-methylpropanoate; (R)-Methylmalonyl-CoA; Methylmalonate; 3-Methylbutanoyl-CoA; 3-Methylcrotonyl-CoA; 3-Methylglutaconyl-CoA; L-3-Aminoisobutanoate; 2-Methylacetoacetyl-CoA; 2-Methylbut-2-enoyl-CoA; 2-Methylprop-2-enoyl-CoA; (2S,3S)-3-Hydroxy-2-methylbutanoyl-CoA; Branched chain fatty acid; 3-Hydroxyisovaleryl-CoA; (S)-3-Hydroxyisobutyryl-CoA; (S)-3-Hydroxyisobutyrate; (S)-Methylmalonate semialdehyde; Enzyme N6-(lipoyl)lysine; Enzyme N6-(dihydrolipoyl)lysine; 3-Methyl-1-hydroxybutyl-ThPP; [Dihydrolipoyllysine-residue (2-methylpropanoyl)transferase] S-(3-methylbutanoyl)dihydrolipoyllysine; 2-Methyl-1-hydroxypropyl-ThPP; [Dihydrolipoyllysine-residue (2-methylpropanoyl)transferase] S-(2-methylpropanoyl)dihydrolipoyllysine; 2-Methyl-1-hydroxybutyl-ThPP; [Dihydrolipoyllysine-residue (2-methylpropanoyl)transferase] S-(2-methylbutanoyl)dihydrolipoyllysine; (S)-2-Methylbutanoyl-CoA; 3-Hydroxyisovalerate

The pathway described above: Valine, leucine and isoleucine degradation - Oryctolagus cuniculus (rabbit)
KEGG pathway ocu00280
Class: Metabolism > Amino acid metabolism

Modules complete in this genome
  Leucine degradation, leucine => acetoacetate + acetyl-CoA (M00036)
  Propanoyl-CoA metabolism, propanoyl-CoA => succinyl-CoA (M00741)

Related pathways
  Citrate cycle (TCA cycle); Pyrimidine metabolism; Valine, leucine and isoleucine biosynthesis; Propanoate metabolism; Terpenoid backbone biosynthesis
